Cyanoamino acid metabolism - Streptomyces cinereoruber
KEGG pathway scin00460
Organism: Streptomyces cinereoruber (Prokaryotes > Bacteria > Actinomycetota > Streptomyces)
Projected from a reference pathway through KEGG orthologs, so not all of it need apply to this organism.
Class: Metabolism > Metabolism of other amino acids

Reactions:
- L-Asparagine => L-Aspartate. L-Asparagine + H2O <=> L-Aspartate + Ammonia (R00485, EC 3.5.1.1). Catalysed by L-asparaginase: CP977_02855, CP977_15900.
- 3-Cyano-L-alanine => gamma-Glutamyl-beta-cyanoalanine. 3-Cyano-L-alanine + L-Glutamate <=> gamma-Glutamyl-beta-cyanoalanine + H2O (R03970, EC 2.3.2.2). Catalysed by gamma-glutamyltranspeptidase / glutathione hydrolase: ggt (CP977_27870).
- 3-Aminopropiononitrile => gamma-Glutamyl-beta-aminopropiononitrile. 3-Aminopropiononitrile + L-Glutamate <=> gamma-Glutamyl-beta-aminopropiononitrile + H2O (R03971, EC 2.3.2.2). Catalysed by gamma-glutamyltranspeptidase / glutathione hydrolase: ggt.
- Dhurrin => (S)-4-Hydroxymandelonitrile. Dhurrin + H2O <=> (S)-4-Hydroxymandelonitrile + beta-D-Glucose (R10035, EC 3.2.1.21). Catalysed by beta-glucosidase: CP977_29535, CP977_33030, CP977_10870; beta-glucosidase: CP977_29635, CP977_31740, CP977_04375.
- Glycine <=> L-Serine. 5,10-Methylenetetrahydrofolate + Glycine + H2O <=> Tetrahydrofolate + L-Serine (R00945, EC 2.1.2.1). Catalysed by glycine hydroxymethyltransferase: CP977_21240, CP977_23665, CP977_24125.
- Prunasin => Mandelonitrile. Prunasin + H2O <=> Mandelonitrile + D-Glucose (R02558, EC 3.2.1.21). Catalysed by beta-glucosidase: CP977_29535, CP977_33030, CP977_10870; beta-glucosidase: CP977_29635, CP977_31740, CP977_04375.
- Amygdalin => Prunasin. Prunasin + D-Glucose <=> Amygdalin + H2O (R02985, EC 3.2.1.21). Catalysed by beta-glucosidase: CP977_29535, CP977_33030, CP977_10870; beta-glucosidase: CP977_29635, CP977_31740, CP977_04375.
- Lotaustralin => (2R)-2-Hydroxy-2-methylbutanenitrile. Lotaustralin + H2O <=> (2R)-2-Hydroxy-2-methylbutanenitrile + beta-D-Glucose (R10039, EC 3.2.1.21). Catalysed by beta-glucosidase: CP977_29535, CP977_33030, CP977_10870; beta-glucosidase: CP977_29635, CP977_31740, CP977_04375.
- Linamarin => Acetone cyanohydrin. Linamarin + H2O <=> Acetone cyanohydrin + beta-D-Glucose (R10040, EC 3.2.1.21). Catalysed by beta-glucosidase: CP977_29535, CP977_33030, CP977_10870; beta-glucosidase: CP977_29635, CP977_31740, CP977_04375.
